L-phenylalanine biosynthesis in Fusarium fujikuroi IMI 58289

Class: Amino-acid biosynthesis. Proteins placed by automatic annotation (unreviewed entries).

Sub-pathway: phenylpyruvate from prephenate
Step 1 of 1: prephenate dehydratase (EC 4.2.1.51). Genes: FFUJ_08612 (S0EC00)
  prephenate + H(+) = 3-phenylpyruvate + CO2 + H2O [RHEA:21648]
